One subsystem of Chlorella Ohadii GEM (fayazsoleymani/c_ohadii_GEM), a genome-scale metabolic model of Chlorella ohadii: 8 reactions and 23 genes.
The model file names no subsystems; reactions are grouped by the subsystem or pathway that their identifiers have in BiGG, VMH, KEGG or MetaCyc, so a group may be only a fragment of its pathway.

- 2-oxoglutarate [cytoplasm] + L-aspartate [cytoplasm] => pmet_RXN-13697 [0]. aspartate transaminase;aspartate aminotransferase (EC 2.6.1.1), encoded by KAI7841624.1 or KAI7840509.1 or KAI7842681.1.
- (S)-malate [mitochondrion] + NAD+ [mitochondrion] => pmet_1.1.1.39-RXN [0]. malic enzyme (NAD);NAD+-dependent malate dehydrogenase;malate dehydrogenase, NAD-requiring (EC 1.1.1.38), encoded by KAI7841211.1 or KAI7844479.1 or KAI7837077.1 or KAI7837675.1 or KAI7836950.1.
- phosphate + ATP + pyruvate => AMP + phosphoenolpyruvate + diphosphate + H+ in the cytoplasm. pyruvate phosphate dikinase;pyruvate orthophosphate dikinase (EC 2.7.9.1), encoded by KAI7845814.1.
- phosphoenolpyruvate [cytoplasm] + hydrogencarbonate [cytoplasm] => pmet_PEPCARBOX-RXN [0]. phosphoenolpyruvate carboxylase (EC 4.1.1.31), encoded by KAI7840423.1 or KAI7840424.1 or KAI7846334.1. Closed in the default model.
- (S)-malate [cytoplasm] + NAD+ [cytoplasm] => pmet_MALATE-DEH-RXN [0]. malate dehydrogenase;malate dehydrogenase (NAD-linked);malate dehydrogenase (NAD)_cytoplasm (EC 1.1.1.37), encoded by KAI7836927.1 or (KAI7836254.1 and KAI7845353.1) or KAI7845195.1.
- CO2 + H2O => H+ + hydrogencarbonate in the cytoplasm. beta-carbonic anhydrase;carbonate dehydratase (EC 4.2.1.1), encoded by KAI7838875.1 or KAI7839446.1 or KAI7846013.1 or KAI7846014.1.
- L-glutamate + pyruvate => L-alanine + 2-oxoglutarate in the mitochondrion. alanine transaminase (EC 2.6.1.2), encoded by KAI7845828.1.
- L-glutamate + oxaloacetate => 2-oxoglutarate + L-aspartate in the mitochondrion. aspartate aminotransferase;aspartate transaminase_mitochondrion (EC 2.6.1.1), encoded by KAI7836238.1 or KAI7843901.1.

Genes: KAI7841624.1, KAI7840509.1, KAI7842681.1, KAI7841211.1, KAI7844479.1, KAI7837077.1, KAI7837675.1, KAI7836950.1, KAI7845814.1, KAI7836927.1, KAI7836254.1, KAI7845353.1, KAI7845195.1, KAI7838875.1, KAI7839446.1, KAI7846013.1, KAI7846014.1, KAI7845828.1, KAI7836238.1, KAI7843901.1, KAI7840423.1, KAI7840424.1, KAI7846334.1

Subsystem: C4 photosynthetic carbon assimilation cycle, NAD-ME type